Pathway: Sulfur metabolism - Microbacterium galbinum
KEGG pathway mgab00920
Organism: Microbacterium galbinum (Prokaryotes > Bacteria > Actinomycetota > Microbacterium)
Derived from the reference map by orthology, which does not show that the pathway is active here.
Only part of this genome's gene assignments is listed here.
Class: Metabolism > Energy metabolism

[Cysteine biosynthesis, serine => cysteine (module M00021, complete in this genome)]
Step 1: L-Serine => O-Acetyl-L-serine. L-Serine + Acetyl-CoA <=> O-Acetyl-L-serine + CoA (R00586, EC 2.3.1.30). Catalysed by serine O-acetyltransferase: cysE (KV396_12865).
Step 2: O-Acetyl-L-serine + Hydrogen sulfide => L-Cysteine. O-Acetyl-L-serine + Hydrogen sulfide <=> L-Cysteine + Acetate (R00897, EC 2.5.1.47). Catalysed by cysteine synthase: KV396_04500, cysK (KV396_12870).

[Further reactions]
- O-Succinyl-L-homoserine + Hydrogen sulfide => Succinate + L-Homocysteine. O-Succinyl-L-homoserine + Hydrogen sulfide <=> L-Homocysteine + Succinate (R01288, EC 2.5.1.48). Catalysed by cystathionine gamma-synthase: KV396_02420.
- Thiosulfate => Sulfite. Thiosulfate + Cyanide ion <=> Sulfite + Thiocyanate (R01931, EC 2.8.1.1). Catalysed by thiosulfate/3-mercaptopyruvate sulfurtransferase: KV396_15115.
- L-Homoserine => O-Succinyl-L-homoserine. Succinyl-CoA + L-Homoserine <=> CoA + O-Succinyl-L-homoserine (R01777, EC 2.3.1.46). Catalysed by homoserine O-acetyltransferase/O-succinyltransferase: KV396_12645.
- Alkanesulfonate => Sulfite. Alkanesulfonate + Reduced FMN + Oxygen <=> Aldehyde + FMN + Sulfite + H2O (R07210, EC 1.14.14.5). Catalysed by FMN reductase: msuE (KV396_01445), KV396_13190.
- Methanesulfonic acid => Sulfite. Methanesulfonic acid + Reduced FMN + Oxygen <=> FMN + Sulfite + H2O + Formaldehyde (R10206, EC 1.14.14.34, 1.14.14.5). Catalysed by FMN reductase: msuE, KV396_13190.

[Modules complete in this genome]
- Cysteine biosynthesis, serine => cysteine (M00021)
